Glyoxylate cycle in Colletotrichum tofieldiae

Class: Carbohydrate metabolism. Proteins placed by automatic annotation (unreviewed entries).

Sub-pathway: (S)-malate from isocitrate
Step 2 of 2: malate synthase (EC 2.3.3.9). Genes: CT0861_04977 (A0A166LX45), CT0861_01978 (A0A166QB13)
  glyoxylate + acetyl-CoA + H2O = (S)-malate + CoA + H(+) [RHEA:18181]
